Yersinia intermedia N6/293
==========================

Carbohydrate-active enzymes of this genome, by CAZy family (locus or protein name [GenBank protein]).
Taxonomy ID: 631
Lineage: cellular organisms; Bacteria; Pseudomonadati; Pseudomonadota; Gammaproteobacteria; Enterobacterales; Yersiniaceae; Yersinia
Glycoside Hydrolases (GH) in 49 proteins; GlycosylTransferases (GT) in 38 proteins; Polysaccharide Lyases (PL) in 7 proteins; Carbohydrate Esterases (CE) in 5 proteins; Auxiliary Activitys (AA) in 1 proteins; Carbohydrate-Binding Modules (CBM) in 9 proteins

GH1
  MNQ97_11640 [UNK21515.1]
  MNQ97_00285 [UNK23494.1]
  MNQ97_05135 [UNK24374.1]
  MNQ97_07685 [UNK24828.1]
  MNQ97_06455 [UNK24612.1]
  MNQ97_12865 [UNK25607.1]
  MNQ97_06330 (AscB) [UNK24587.1]
GH2
  MNQ97_13835 [UNK21905.1]
  MNQ97_08675 [UNK25014.1]
GH3
  MNQ97_20565 [UNK23106.1]
  MNQ97_09100 (NagZ) [UNK25096.1]
GH4
  MNQ97_12605 [UNK21684.1]
  MNQ97_16350 [UNK22354.1]
  MNQ97_01325 [UNK25728.1]
  MNQ97_03515 [UNK24087.1]
GH5
  MNQ97_14010 [UNK25620.1]
GH8
  MNQ97_00790 (BcsZ) [UNK23586.1]
GH13
  MNQ97_13415 (AmyA) [UNK21829.1]
  MNQ97_00365 [UNK23509.1]
  MNQ97_02320 (TreC) [UNK23868.1]
GH20
  MNQ97_15820 [UNK22262.1]
GH23
  MNQ97_10485 [UNK25350.1]
  MNQ97_05400 (MltF) [UNK24421.1]
  MNQ97_19115 (SltY) [UNK22845.1]
  MNQ97_03695 (MltC) [UNK24116.1]
GH23+CBM50+CBM50
  MNQ97_04875 (MltD) [UNK24325.1]
GH24
  MNQ97_13260 [UNK21803.1]
  MNQ97_09985 [UNK25261.1]
GH28
  MNQ97_21615 [UNK23287.1]
GH31
  MNQ97_13890 [UNK21916.1]
  MNQ97_04205 [UNK24208.1]
GH32
  MNQ97_03645 [UNK24108.1]
  MNQ97_19310 [UNK22878.1]
  MNQ97_03655 [UNK24110.1]
GH73
  MNQ97_13655 (FlgJ) [UNK21872.1]
GH77
  MNQ97_01125 (MalQ) [UNK23650.1]
GH102
  MNQ97_04480 (MltA) [UNK24257.1]
GH103
  MNQ97_12250 [UNK21620.1]
  MNQ97_06370 (MltB) [UNK24595.1]
GH171
  MNQ97_20555 [UNK23104.1]
GH186
  MNQ97_08870 [UNK25053.1]
GHnc
  MNQ97_07695 (fragment) [UNK24830.1]
  MNQ97_09050 (MltG) [UNK25088.1]
GT2
  MNQ97_12780 (PgaC) [UNK21716.1]
  MNQ97_06075 [UNK24547.1]
  MNQ97_16885 [UNK22445.1]
  MNQ97_04815 [UNK24316.1]
  MNQ97_08875 (MdoH) [UNK25054.1]
  MNQ97_08655 [UNK25011.1]
  MNQ97_00780 (BcsA) [UNK23585.1]
  MNQ97_22120 [UNK23372.1]
  MNQ97_10630 (ArnC) [UNK25375.1]
  MNQ97_01415 [UNK23704.1]
GT4
  MNQ97_16870 [UNK22442.1]
  MNQ97_19355 [UNK22887.1]
GT5
  MNQ97_01085 (GlgA) [UNK25725.1]
GT9
  MNQ97_19405 (RfaQ) [UNK22897.1]
  MNQ97_22105 (RfaF) [UNK23370.1]
  MNQ97_22110 (RfaC) [UNK23371.1]
  MNQ97_01410 [UNK23703.1]
GT19
  MNQ97_04640 (LpxB) [UNK24288.1]
GT26
  MNQ97_21535 (RffM) [UNK23272.1]
GT28
  MNQ97_18740 (MurG) [UNK22775.1]
GT30
  MNQ97_22115 (WaaA) [UNK25715.1]
GT35
  MNQ97_01120 (MalP) [UNK23649.1]
  MNQ97_01090 (GlgP) [UNK23644.1]
  MNQ97_08625 [UNK25006.1]
GT41
  MNQ97_17540 [UNK22564.1]
GT51
  MNQ97_05570 (PbpC) [UNK24452.1]
  MNQ97_01215 (MrcA) [UNK23668.1]
  MNQ97_02530 (MtgA) [UNK23910.1]
  MNQ97_18485 (MrcB) [UNK22726.1]
GT56
  MNQ97_21545 [UNK23274.1]
GT83
  MNQ97_10645 (ArnT) [UNK25378.1]
GT84+GH189+GH94
  MNQ97_17410 [UNK22540.1]
GT107+GT107
  MNQ97_06060 [UNK24544.1]
GT119
  MNQ97_18745 (FtsW) [UNK22776.1]
  MNQ97_16000 (MrdB) [UNK22292.1]
GT120
  MNQ97_21540 (WzyE) [UNK23273.1]
GT121
  MNQ97_19400 (Waal-pS) [UNK22896.1]
  MNQ97_09475 [UNK25568.1]
PL2
  MNQ97_10405 [UNK25575.1]
  MNQ97_00830 [UNK23594.1]
PL17
  MNQ97_19965 [UNK22998.1]
PL22
  MNQ97_10355 (OgL) [UNK25326.1]
PL38
  MNQ97_15145 [UNK22142.1]
  MNQ97_19935 [UNK22992.1]
  MNQ97_19960 [UNK22997.1]
CE4+GH153
  MNQ97_12785 (PgaB) [UNK21717.1]
CE8
  MNQ97_19325 [UNK22881.1]
CE9
  MNQ97_15850 (NagA) [UNK22268.1]
  MNQ97_07855 (NagA) [UNK24859.1]
CE11
  MNQ97_18710 (LpxC) [UNK22769.1]
AA10
  MNQ97_09485 [UNK25169.1]
CBM32
  MNQ97_00835 [UNK23595.1]
CBM34+GH13
  MNQ97_17325 (MalZ) [UNK22524.1]
CBM48+GH13
  MNQ97_01070 (GlgB) [UNK23641.1]
  MNQ97_01075 (GlgX) [UNK23642.1]
CBM50
  MNQ97_12345 (MepM) [UNK21637.1]
  MNQ97_18275 (NlpD) [UNK25678.1]
  MNQ97_12610 [UNK25603.1]
CBM50+CBM50
  MNQ97_20355 (AmiB) [UNK25695.1]